L-homocysteine biosynthesis in Adineta ricciae

Class: Amino-acid biosynthesis. Proteins placed by automatic annotation (unreviewed entries).

Sub-pathway: L-homocysteine from S-adenosyl-L-homocysteine
Step 1 of 1: adenosylhomocysteinase (EC 3.13.2.1). Genes: XAT740_LOCUS1174 (A0A813QDV0), XAT740_LOCUS5547 (A0A813WEM7), XAT740_LOCUS10574 (A0A814M1J8), XAT740_LOCUS21999 (A0A814U6Y0), XAT740_LOCUS22890 (A0A814VDH6), XAT740_LOCUS36125 (A0A815NZ15), XAT740_LOCUS58054 (A0A816FXS7)
  S-adenosyl-L-homocysteine + H2O = L-homocysteine + adenosine [RHEA:21708]
